# Valine, leucine and isoleucine biosynthesis - Pseudomonas agarici
KEGG pathway pagb00290
Organism: Pseudomonas agarici (Prokaryotes > Bacteria > other Gammaproteobacteria > Pseudomonas)
The steps and any description are KEGG's general ones. This genome's genes are matched to them by orthology.
Only part of this genome's gene assignments is listed here.
Class: Metabolism > Amino acid metabolism

## Reactions
Pyruvate => (S)-2-Acetolactate. (S)-2-Acetolactate + CO2 <=> 2 Pyruvate (R00226, EC 2.2.1.6). Catalysed by acetolactate synthase I/III small subunit: ilvH (AWM79_18205).
3-Methyl-2-oxobutanoic acid => L-Valine. L-Valine + 2-Oxoglutarate <=> 3-Methyl-2-oxobutanoic acid + L-Glutamate (R01214, EC 2.6.1.42). Catalysed by branched-chain amino acid aminotransferase: AWM79_07805.
2-Oxobutanoate => (S)-2-Aceto-2-hydroxybutanoate. Pyruvate + 2-Oxobutanoate <=> (S)-2-Aceto-2-hydroxybutanoate + CO2 (R08648, EC 2.2.1.6). Catalysed by acetolactate synthase I/III small subunit: ilvH.
(S)-3-Methyl-2-oxopentanoic acid => L-Isoleucine. L-Isoleucine + 2-Oxoglutarate <=> (S)-3-Methyl-2-oxopentanoic acid + L-Glutamate (R02199, EC 2.6.1.42). Catalysed by branched-chain amino acid aminotransferase: AWM79_07805.
L-Leucine <=> 4-Methyl-2-oxopentanoate. L-Leucine + 2-Oxoglutarate <=> 4-Methyl-2-oxopentanoate + L-Glutamate (R01090, EC 2.6.1.42). Catalysed by branched-chain amino acid aminotransferase: AWM79_07805.

## Modules complete in this genome
Valine/isoleucine biosynthesis, pyruvate => valine / 2-oxobutanoate => isoleucine (M00019)
Isoleucine biosynthesis, threonine => 2-oxobutanoate => isoleucine (M00570)
